Pathway: Styrene degradation - Enterococcus innesii
KEGG pathway eie00643
Organism: Enterococcus innesii (Prokaryotes > Bacteria > Bacilli > Enterococcus)
Derived from the reference map by orthology, which does not show that the pathway is active here.
Class: Metabolism > Xenobiotics biodegradation and metabolism

[Reactions]
* Acrylamide => Acrylic acid. Acrylic acid + Ammonia <=> Acrylamide + H2O (R05551, EC 3.5.1.4). Catalysed by amidase: ENLAB_09680.
* 3-Vinylcatechol => 2-Hydroxy-6-oxoocta-2,4,7-trienoate. 3-Vinylcatechol + Oxygen <=> 2-Hydroxy-6-oxoocta-2,4,7-trienoate (R05404, EC 1.13.11.2). Catalysed by catechol 2,3-dioxygenase: ENLAB_22330, ENLAB_30950.
* 2-Phenylacetamide => Phenylacetic acid. 2-Phenylacetamide + H2O <=> Phenylacetic acid + Ammonia (R02540, EC 3.5.1.4). Catalysed by amidase: ENLAB_09680.
